Organism: Lachancea meyersii CBS 8951. Proteins placed by automatic annotation (unreviewed entries).

Sub-pathway: chorismate from D-erythrose 4-phosphate and phosphoenolpyruvate
Step 6 of 7: 3-phosphoshikimate 1-carboxyvinyltransferase (EC 2.5.1.19); 3-dehydroquinate synthase (EC 4.2.3.4); 3-dehydroquinate dehydratase (EC 4.2.1.10); shikimate dehydrogenase (NADP(+)) (EC 1.1.1.25); shikimate kinase (EC 2.7.1.71). Genes: ARO1 (LAME_0G08174G, A0A1G4K872)
  3-phosphoshikimate + phosphoenolpyruvate = 5-O-(1-carboxyvinyl)-3-phosphoshikimate + phosphate [RHEA:21256]
  7-phospho-2-dehydro-3-deoxy-D-arabino-heptonate = 3-dehydroquinate + phosphate [RHEA:21968]
  3-dehydroquinate = 3-dehydroshikimate + H2O [RHEA:21096]
  shikimate + NADP(+) = 3-dehydroshikimate + NADPH + H(+) [RHEA:17737]
  shikimate + ATP = 3-phosphoshikimate + ADP + H(+) [RHEA:13121]
Step 7 of 7: chorismate synthase (EC 4.2.3.5). Genes: LAME_0E04346G (A0A1G4JHA9)
  5-O-(1-carboxyvinyl)-3-phosphoshikimate = chorismate + phosphate [RHEA:21020]

Pathway: chorismate biosynthesis (metabolic intermediate biosynthesis) in Lachancea meyersii CBS 8951.
